Glycine, serine and threonine metabolism - Vagococcus hydrophili
KEGG pathway vhy00260
Organism: Vagococcus hydrophili (Prokaryotes > Bacteria > Bacilli > Vagococcus)
Derived from the reference map by orthology, which does not show that the pathway is active here.
Class: Metabolism > Amino acid metabolism

Threonine biosynthesis, aspartate => homoserine => threonine (module M00018, complete in this genome):
1) L-Aspartate => 4-Phospho-L-aspartate. ATP + L-Aspartate <=> ADP + 4-Phospho-L-aspartate (R00480, EC 2.7.2.4). Catalysed by aspartate kinase: G7082_02455.
2) 4-Phospho-L-aspartate => L-Aspartate 4-semialdehyde. L-Aspartate 4-semialdehyde + Orthophosphate + NADP+ <=> 4-Phospho-L-aspartate + NADPH + H+ (R02291, EC 1.2.1.11). Catalysed by aspartate-semialdehyde dehydrogenase: G7082_03470.
3) L-Aspartate 4-semialdehyde <=> L-Homoserine. L-Homoserine + NAD+ <=> L-Aspartate 4-semialdehyde + NADH + H+ (R01773, EC 1.1.1.3). Catalysed by homoserine dehydrogenase: G7082_11540. Alternatively: L-Homoserine + NADP+ <=> L-Aspartate 4-semialdehyde + NADPH + H+ (R01775, EC 1.1.1.3). Catalysed by homoserine dehydrogenase: G7082_11540.
4) L-Homoserine => O-Phospho-L-homoserine. ATP + L-Homoserine <=> ADP + O-Phospho-L-homoserine (R01771, EC 2.7.1.39). Catalysed by homoserine kinase: G7082_11545.
5) O-Phospho-L-homoserine => L-Threonine. O-Phospho-L-homoserine + H2O <=> L-Threonine + Orthophosphate (R01466, EC 4.2.3.1). Catalysed by threonine synthase: G7082_02480.

Glycine cleavage system (module M00621, complete in this genome):
1) Glycine + Lipoylprotein <=> [Protein]-S8-aminomethyldihydrolipoyllysine + CO2 (R03425, EC 1.4.4.2). Catalysed by glycine cleavage system P protein (glycine dehydrogenase) subunit 1: G7082_13400; glycine cleavage system P protein (glycine dehydrogenase) subunit 2: G7082_13395.
2) [Protein]-S8-aminomethyldihydrolipoyllysine + Tetrahydrofolate <=> Dihydrolipoylprotein + 5,10-Methylenetetrahydrofolate + Ammonia (R04125, EC 2.1.2.10). Catalysed by glycine cleavage system T protein (aminomethyltransferase): gcvT (G7082_13410).
3) Dihydrolipoylprotein => Lipoylprotein. Dihydrolipoylprotein + NAD+ <=> Lipoylprotein + NADH + H+ (R03815, EC 1.8.1.4). Catalysed by dihydrolipoyl dehydrogenase: lpdA (G7082_14715), lpdA (G7082_01310), lpdA (G7082_10525), lpdA (G7082_12780).
4) From the substrate of step 2: Glycine + Tetrahydrofolate => Ammonia + 5,10-Methylenetetrahydrofolate. Glycine + Tetrahydrofolate + NAD+ <=> 5,10-Methylenetetrahydrofolate + Ammonia + CO2 + NADH + H+ (R01221, EC 1.4.1.27). Catalysed by glycine cleavage system P protein (glycine dehydrogenase) subunit 1: G7082_13400; glycine cleavage system P protein (glycine dehydrogenase) subunit 2: G7082_13395; dihydrolipoyl dehydrogenase: lpdA; glycine cleavage system T protein (aminomethyltransferase): gcvT; glycine cleavage system H protein: G7082_10400, gcvH (G7082_13405).

Further reactions:
  Glycine <=> L-Serine. 5,10-Methylenetetrahydrofolate + Glycine + H2O <=> Tetrahydrofolate + L-Serine (R00945, EC 2.1.2.1). Catalysed by glycine hydroxymethyltransferase: G7082_10890.
  L-Serine => Pyruvate. L-Serine <=> Pyruvate + Ammonia (R00220, EC 4.3.1.17). Catalysed by L-serine dehydratase: sdaAB (G7082_03095), sdaAA (G7082_03100).
  Glycine <=> L-2-Amino-3-oxobutanoic acid. Acetyl-CoA + Glycine <=> CoA + L-2-Amino-3-oxobutanoic acid (R00371, EC 2.3.1.29). Catalysed by glycine C-acetyltransferase: G7082_10560.
  D-Glycerate => 2-Phospho-D-glycerate. D-Glycerate + ATP <=> 2-Phospho-D-glycerate + ADP (R08572, EC 2.7.1.165). Catalysed by glycerate 2-kinase: G7082_00810.
  2-Phospho-D-glycerate <=> 3-Phospho-D-glycerate (R01518, EC 5.4.2.11, 5.4.2.12). Catalysed by 2,3-bisphosphoglycerate-dependent phosphoglycerate mutase: gpmA (G7082_05575), G7082_06640; 2,3-bisphosphoglycerate-independent phosphoglycerate mutase: G7082_01215.

Modules complete in this genome:
  Threonine biosynthesis, aspartate => homoserine => threonine (M00018)
  Glycine cleavage system (M00621)
